A KEGG organism pathway
Organism: Trichophyton verrucosum (Eukaryotes > Fungi > Ascomycetes > Eurotiomycetes)
The steps and any description are KEGG's general ones. This genome's genes are matched to them by orthology.

[Genes]
- TRV_03184: hypothetical protein [K10413]
- TRV_00577: hypothetical protein [K10415]
- TRV_02419: hypothetical protein [K10416]
- TRV_01761: hypothetical protein [K04648]
- TRV_04299: hypothetical protein [K10426]
- TRV_00944: hypothetical protein [K10427]
- TRV_04078: hypothetical protein [K16575]
- TRV_04383: hypothetical protein [K10364]
- TRV_03647: hypothetical protein [K10365]
- TRV_01082: microtubule binding protein HOOK3, putative [K16536]
- TRV_02183: hypothetical protein [K07374]
- TRV_05546: tubulin beta subunit [K07375]
- TRV_02542: hypothetical protein [K10396; EC 5.6.1.3]
- TRV_01973: hypothetical protein [K10392]
- TRV_00818: hypothetical protein [K10398]
- TRV_00724: hypothetical protein [K11498]
- TRV_04315: hypothetical protein [K10401]
- TRV_02284: hypothetical protein [K10393]
- TRV_06914: hypothetical protein [K10405; EC 5.6.1.4]
- TRV_06800: hypothetical protein [K10356]
- TRV_07927: hypothetical protein [K10357]
- TRV_02437: hypothetical protein [K10352]
- TRV_03874: hypothetical protein [K10355]
- TRV_06508: hypothetical protein [K17945]

Name of this pathway: Motor proteins - Trichophyton verrucosum
KEGG pathway tve04814
Class: Cellular Processes > Cell motility
